MapMan bin: Amino acid metabolism > biosynthesis > aspartate family > asparagine > glutamine-dependent asparagine synthetase
Species: Amborella trichopoda
Database: MapMan bin assignment (PLAZA 5.0)
Identifier: 4.1.2.1.1
Parent bin: Amino acid metabolism > biosynthesis > aspartate family > asparagine

Genes assigned to this bin (2):
- ATR0681G173
- ATR0753G154
